Amino acid metabolism > biosynthesis > aspartate family > aspartate-derived amino acids > isoleucine > dihydroxy-acid dehydratase
Musa acuminata, MapMan bin assignment (PLAZA 5.0)

Identifier: 4.1.2.2.8.5
Parent bin: Amino acid metabolism > biosynthesis > aspartate family > aspartate-derived amino acids > isoleucine

Genes assigned to this bin (1):
- Ma04_g05510
